MapMan bin: Solute transport > carrier-mediated transport > APC superfamily > SulP family
Species: Solanum tuberosum
Database: MapMan bin assignment (PLAZA 5.0)
Identifier: 24.2.3.1
Parent bin: Solute transport > carrier-mediated transport > APC superfamily
Child terms with annotated genes: Solute transport > carrier-mediated transport > APC superfamily > SulP family > sulfate transporter (SULTR) (14); Solute transport > carrier-mediated transport > APC superfamily > SulP family > molybdate transporter (MOT) (2)

Solute transport > carrier-mediated transport > APC superfamily > SulP family > sulfate transporter (SULTR) (14):
LOC102579882 LOC102585372 LOC102586662 LOC102592397 LOC102593036 LOC102597220 LOC102599294 LOC102599367 LOC102600670 LOC102603154 LOC102603916 PGSC0003DMG400009468 PGSC0003DMG400017689 PGSC0003DMG400043204

Solute transport > carrier-mediated transport > APC superfamily > SulP family > molybdate transporter (MOT) (2):
LOC102596034 LOC102583581
